EMBL GEMs Ruegeria marina CGMCC 1 9108: Reactions with no subsystem
Organism: Ruegeria marina CGMCC 1 9108
18 reactions and 15 genes.

1. Alcohol dehydrogenase (propanol) (ALCD3), EC 1.1.1.202
   NAD+ + 1-Propanol <-> H+ + NADH + Propanal  (cytosol)
   Genes: WP_093029219.1

2. Arsenate reductase (thioredoxin) (ASR2), EC 1.20.4.4
   Arsenate + Reduced thioredoxin -> Arsenite + H2O + Oxidized thioredoxin  (cytosol)
   Genes: WP_093032196.1

3. 3 hydroxyacyl CoA dehydratase  3 hydroxydodecanoyl CoA (ECOAH5_2)
   (S)-3-Hydroxydodecanoyl-CoA <-> H2O + Trans Dodec 2 enoyl CoA  (cytosol)
   Genes: WP_093026818.1

4. NAD(P)H-flavin oxidoreductase (FLDO), EC 1.5.1.39
   Reduced FMN + NADP+ -> FMN + H+ + NADPH  (cytosol)
   Genes: WP_093032711.1

5. Ferredoxin : nadp reductase (FRNDPR2r_1)
   H+ + NADH + 2 NADP+ + Ferredoxin (reduced form 4:2) -> NAD+ + 2 NADPH + Ferredoxin (oxidized form 4:2)  (cytosol)
   Genes: WP_093029491.1

6. Glutaredoxin reductase (GRXR), EC 1.8.4.2
   Glutaredoxin (oxidized) + 2 Reduced glutathione -> Glutaredoxin (reduced) + Oxidized glutathione  (cytosol)
   Genes: WP_093031613.1 or WP_093032633.1

7. 3 hydroxyacyl CoA dehydrogenase  acetoacetyl CoA (HACD1_2)
   Acetoacetyl-CoA + H+ + NADH <-> NAD+ + S 3 Hydroxybutyryl CoA  (cytosol)
   Genes: WP_093035678.1

8. 3 hydroxyacyl CoA dehydratase  3 hydroxybutanoyl CoA (ECOAH1_2)
   S 3 Hydroxybutyryl CoA <-> Crotonoyl-CoA + H2O  (cytosol)
   Genes: WP_093026818.1

9. IMP cyclohydrolase (ICH), EC 3.5.4.10
   5-Formamido-1-(5-phospho-D-ribosyl)imidazole-4-carboxamide -> H2O + IMP  (cytosol)
   Genes: WP_093028419.1

10. 3-ketoacyl-CoA thiolase (KAT2), EC 2.3.1.9
   3-Oxohexanoyl-CoA + CoA -> Acetyl-CoA + Butanoyl-CoA  (cytosol)
   Genes: WP_093028605.1

11. Hydroxymethylglutaryl CoA synthase (ir) (HMGCOASi), EC 2.3.3.10
   Acetoacetyl-CoA + Acetyl-CoA + H2O -> CoA + H+ + Hydroxymethylglutaryl CoA  (cytosol)

12. Phosphoglycerate kinase (PGK_1)
   3-Phospho-D-glyceroyl phosphate + ADP <-> 3-Phospho-D-glycerate + ATP  (cytosol)
   Genes: WP_093033059.1

13. Phosphoglycerate mutase (PGM_1), EC 5.4.2.12
   3-Phospho-D-glycerate <-> D-Glycerate 2-phosphate  (cytosol)
   Genes: WP_093034439.1 or WP_093036335.1

14. Xylose isomerase (XYLI2i), EC 5.3.1.5
   D-Fructose -> D-Glucose  (cytosol)
   Genes: WP_093030639.1

15. Cystathionine g lyase (CYSTGL_1)
   H2O + L Cystathionine -> 2-Oxobutanoate + L-Cysteine + Ammonium  (cytosol)
   Genes: WP_093029040.1

16. Biomass reaction (Growth)
   0.000215957 10-Formyltetrahydrofolate + 0.497466 L-Alanine + 0.000215957 S-Adenosyl-L-methionine + 0.286451 L-Arginine + 0.233442 L-Asparagine + 0.233442 L-Aspartate + 52.4155 ATP + 0.00504062 Calcium + 0.00504062 Chloride + 0.000557809 CoA + 9.68419e-05 Co2+ + 0.129292 CTP + 0.000686609 Cu2+ + 0.0886878 L-Cysteine + 0.0253397 DATP + 0.0261638 DCTP + 0.0261638 DGTP + 0.0253397 DTTP + 0.000215957 FAD + 0.00650293 Fe2+ + 0.00756142 Fe3+ + 0.254849 L-Glutamine + 0.254849 L-Glutamate + 0.59329 Glycine + 0.208303 GTP + 47.0666 H2O + 0.0917461 L-Histidine + 0.281354 L-Isoleucine + 0.189029 Potassium + 0.436303 L-Leucine + 0.332324 L-Lysine + 0.148832 L-Methionine + 0.00840103 Magnesium + 0.000215957 5,10-Methylenetetrahydrofolate + 0.000669178 Mn2+ + 9.68419e-05 Menaquinol 8 + 0.00177318 NAD+ + 0.000432883 NADP+ + 0.179414 L-Phenylalanine + 0.214074 L-Proline + 0.000215957 Pyridoxal 5'-phosphate + 0.000215957 Riboflavin + 0.208977 L-Serine + 0.004201 Sulfate + 0.000215957 5,6,7,8-Tetrahydrofolate + 0.000215957 Thiamine diphosphate + 0.245675 L-Threonine + 0.0550478 L-Tryptophan + 0.133541 L-Tyrosine + 0.0968419 Undecaprenyl-diphospho-N-acetylmuramoyl-(N-acetylglucosamine)-L-ala-D-glu-meso-2,6-diaminopimeloyl-D-ala-D-ala + 0.139553 UTP + 0.409798 L-Valine + 0.000330231 Zinc -> 52.2462 ADP + 52.2462 H+ + 52.242 Phosphate + 0.749462 Diphosphate  (cytosol)

17. Cystathionine b lyase (CYSTL_1)
   H2O + L Cystathionine -> L-Homocysteine + Ammonium + Pyruvate  (cytosol)
   Genes: WP_093029040.1

18. Cystathionine b synthase (CYSTS_2)
   L-Homocysteine + L-Serine -> H2O + L Cystathionine  (cytosol)

Genes: WP_093029219.1, WP_093032196.1, WP_093029040.1, WP_093026818.1, WP_093032711.1, WP_093029491.1, WP_093031613.1, WP_093032633.1, WP_093035678.1, WP_093028419.1, WP_093028605.1, WP_093033059.1, WP_093034439.1, WP_093036335.1, WP_093030639.1